A KEGG organism pathway
Organism: Pseudomonas versuta (Prokaryotes > Bacteria > other Gammaproteobacteria > Pseudomonas)
The steps and any description are KEGG's general ones. This genome's genes are matched to them by orthology.

Reactions
- Acetyl-CoA <=> Acetyl phosphate. Acetyl-CoA + Orthophosphate <=> CoA + Acetyl phosphate (R00230, EC 2.3.1.8). Catalysed by phosphate acetyltransferase: AOC04_16010.
- L-Cysteate => Taurine. L-Cysteate <=> Taurine + CO2 (R01682, EC 4.1.1.15). Catalysed by glutamate decarboxylase: AOC04_00530.
- L-Glutamate => 2-Oxoglutarate. L-Glutamate + NAD+ + H2O <=> 2-Oxoglutarate + Ammonia + NADH + H+ (R00243, EC 1.4.1.2). Catalysed by glutamate dehydrogenase: AOC04_07175.
- Taurine => 5-L-Glutamyl-taurine. (5-L-Glutamyl)-peptide + Taurine <=> Peptide + 5-L-Glutamyl-taurine (R01687, EC 2.3.2.2). Catalysed by gamma-glutamyltranspeptidase / glutathione hydrolase: AOC04_09540, AOC04_17240.
- Taurine => Aminoacetaldehyde + Sulfite. Taurine + 2-Oxoglutarate + Oxygen <=> Sulfite + Aminoacetaldehyde + Succinate + CO2 (R05320, EC 1.14.11.17). Catalysed by taurine dioxygenase: AOC04_21215.
- 3-Sulfino-L-alanine => Hypotaurine. 3-Sulfino-L-alanine <=> Hypotaurine + CO2 (R02466, EC 4.1.1.15). Catalysed by glutamate decarboxylase: AOC04_00530.

The pathway described above: Taurine and hypotaurine metabolism - Pseudomonas versuta
KEGG pathway ppsy00430
Class: Metabolism > Metabolism of other amino acids
